L-arabinose degradation via L-ribulose in Alicyclobacillus vulcanalis

Class: Carbohydrate degradation. Proteins placed by automatic annotation (unreviewed entries).

Sub-pathway: D-xylulose 5-phosphate from L-arabinose (bacterial route)
Step 1 of 3: L-arabinose isomerase (EC 5.3.1.4). Genes: araA (SAMN05421799_103251, A0A1N7LM91)
  beta-L-arabinopyranose = L-ribulose [RHEA:14821]
Step 2 of 3: ribulokinase (EC 2.7.1.16). Genes: araB (SAMN05421799_103253, A0A1N7LM92)
  D-ribulose + ATP = D-ribulose 5-phosphate + ADP + H(+) [RHEA:17601]
  L-ribulose + ATP = L-ribulose 5-phosphate + ADP + H(+) [RHEA:22072]
